Pathway: RNA polymerase - Aeromicrobium wangtongii
KEGG pathway awn03020
Organism: Aeromicrobium wangtongii (Prokaryotes > Bacteria > Actinomycetota > Aeromicrobium)
Projected from a reference pathway through KEGG orthologs, so not all of it need apply to this organism.
Class: Genetic Information Processing > Transcription

## Genes
NQV15_14965: DNA-directed RNA polymerase subunit alpha [K03040; EC 2.7.7.6]
rpoB (NQV15_15205): DNA-directed RNA polymerase subunit beta [K03043; EC 2.7.7.6]
NQV15_15200: DNA-directed RNA polymerase subunit beta' [K03046; EC 2.7.7.6]
rpoZ (NQV15_10035): DNA-directed RNA polymerase subunit omega [K03060; EC 2.7.7.6]
